Organism: Homo sapiens

Components:
- KMT2D (Histone-lysine N-methyltransferase 2D, UniProt O14686)
- SETD1A (Histone-lysine N-methyltransferase SETD1A, UniProt O15047)
- KDM6A (Lysine-specific demethylase 6A, UniProt O15550)
- HCFC1 (Host cell factor 1, UniProt P51610)
- ATN1 (Atrophin-1, UniProt P54259)
- WDR5 (WD repeat-containing protein 5, UniProt P61964)
- KMT2A (Histone-lysine N-methyltransferase 2A, UniProt Q03164)
- NCOA6 (Nuclear receptor coactivator 6, UniProt Q14686)
- RBBP5 (Retinoblastoma-binding protein 5, UniProt Q15291)
- KMT2C (Histone-lysine N-methyltransferase 2C, UniProt Q8NEZ4)
- BOD1L1 (Biorientation of chromosomes in cell division protein 1-like 1, UniProt Q8NFC6)
- BOD1 (Biorientation of chromosomes in cell division protein 1, UniProt Q96IK1)
- DPY30 (Protein dpy-30 homolog, UniProt Q9C005)
- CXXC1 (CXXC-type zinc finger protein 1, UniProt Q9P0U4)
- ASH2L (Set1/Ash2 histone methyltransferase complex subunit ASH2, UniProt Q9UBL3)
- SETD1B (Histone-lysine N-methyltransferase SETD1B, UniProt Q9UPS6)
- HCFC2 (Host cell factor 2, UniProt Q9Y5Z7)

hu.MAP: huMAP3_09051.1
Evidence: machine learning method evidence used in automatic assertion (ECO:0008004)

Complex: Predicted complex ASH2L-ATN1-BOD1-BOD1L1 and others
Complex Portal accession: CPX-19677